One subsystem of AGORA2 Fulvimarina pelagi HTCC2506, a genome-scale metabolic model of Fulvimarina pelagi HTCC2506, version 2.01: 171 reactions and 22 genes (part 1 of 2).

1. 14-methyl-hexa-decanoyl-ACP[acyl-carrier-protein] transferase, EC 2.3.1.180
   14-methyl-hexa-decanoyl-ACP + CoA ⇌ acyl carrier protein + fa12coa,Anteiso-C17:0 CoA Anteisoheptadecanoyl-CoA  (cytosol)
   Genes: FP2506_RS06735
   MetaNetX MNXR53361

2. 2-methylbutanoyl-CoA[acyl-carrier-protein] transferase, EC 2.3.1.180
   2-methylbutanoyl-CoA(4-) + acyl carrier protein ⇌ 2-methylbutanoyl-ACP,2-methylbutyryl-ACP + CoA  (cytosol)
   Genes: FP2506_RS06735
   MetaNetX MNXR53357

3. 12-methyl-tetra-decanoyl-ACP[acyl-carrier-protein] transferase, EC 2.3.1.180
   12-methyl-tetra-decanoyl-ACP + CoA ⇌ acyl carrier protein + fa4coa,Anteiso-C15:0 CoA Anteisopentadecanoyl-CoA  (cytosol)
   Genes: FP2506_RS06735
   MetaNetX MNXR53360

4. 2-methylpropionyl-CoA[acyl-carrier-protein] transferase, EC 2.3.1.180
   acyl carrier protein + isobutyryl-CoA(4-) ⇌ 2-methylpropionyl-ACP,isobutyryl-ACP + CoA  (cytosol)
   Genes: FP2506_RS06735
   MetaNetX MNXR53359

5. 14-methyl-pentadecanoyl-ACP[acyl-carrier-protein] transferase, EC 2.3.1.180
   14-methyl-pentadecanoyl-ACP + CoA ⇌ acyl carrier protein + fa6coa,Iso-C16:0 CoA Isohexadecanoyl-CoA  (cytosol)
   Genes: FP2506_RS06735
   MetaNetX MNXR53365

6. 15-methyl-hexa-decanoyl-ACP[acyl-carrier-protein] transferase, EC 2.3.1.180
   15-methyl-hexa-decanoyl-ACP + CoA ⇌ acyl carrier protein + fa11coa, Iso-C17:0 CoA Isoheptadecanoyl-CoA  (cytosol)
   Genes: FP2506_RS06735
   MetaNetX MNXR53363

7. 13-methyl-tetra-decanoyl-ACP[acyl-carrier-protein] transferase, EC 2.3.1.180
   13-methyl-tetra-decanoyl-ACP + CoA ⇌ acyl carrier protein + fa3coa,Iso-C15:0 CoA Isopentadecanoyl-CoA  (cytosol)
   Genes: FP2506_RS06735
   MetaNetX MNXR53362

8. 12-methyl-tridecanoyl-ACP[acyl-carrier-protein] transferase, EC 2.3.1.180
   12-methyl-tridecanoyl-ACP + CoA ⇌ acyl carrier protein + fa1coa,Iso-C14:0 CoA Isotetradecanoyl-CoA  (cytosol)
   Genes: FP2506_RS06735
   MetaNetX MNXR53364

9. 3-methylbutanoyl-CoA[acyl-carrier-protein] transferase, EC 2.3.1.180
   acyl carrier protein + Isovaleryl-CoA ⇌ 3-methylbutanoyl-ACP,isovaleryl-ACP + CoA  (cytosol)
   Genes: FP2506_RS06735
   MetaNetX MNXR53358

10. hexadecanoyl-ACP[acyl-carrier-protein] transferase, EC 2.3.1.180
   CoA + Palmitoyl-ACP (n-C16:0ACP) ⇌ acyl carrier protein + Palmitoyl-CoA (n-C16:0CoA)  (cytosol)
   Genes: FP2506_RS06735
   MetaNetX MNXR78083

11. stearyl-ACP[acyl-carrier-protein] transferase, EC 2.3.1.180
   CoA + Octadecanoyl-ACP (n-C18:0ACP) ⇌ acyl carrier protein + Stearoyl-CoA (n-C18:0CoA)  (cytosol)
   Genes: FP2506_RS06735
   MetaNetX MNXR53368

12. tetradecanoyl-ACP[acyl-carrier-protein] transferase, EC 2.3.1.180
   CoA + Myristoyl-ACP (n-C14:0ACP) ⇌ acyl carrier protein + Tetradecanoyl-CoA (n-C14:0CoA)  (cytosol)
   Genes: FP2506_RS06735
   MetaNetX MNXR53366

13. myristoyl-1-acylglycerol-3-phosphate O-acyltransferase, EC 2.3.1.51
   1-tetradecanoyl-sn-glycerol 3-phosphate + Tetradecanoyl-CoA (n-C14:0CoA) → CoA + 1,2-ditetradecanoyl-sn-glycerol 3-phosphate  (cytosol)
   Genes: FP2506_RS17115 or FP2506_RS10000
   MetaNetX MNXR94333

14. CDP-diacylglycerol synthetase (n-C14:0), EC 2.7.7.41
   CTP + H+ + 1,2-ditetradecanoyl-sn-glycerol 3-phosphate → CDP-1,2-ditetradecanoylglycerol + Diphosphate  (cytosol)
   Genes: FP2506_RS07125
   MetaNetX MNXR82152

15. Phosphatidylglycerol synthase (n-C14:0), EC 2.7.8.5
   CDP-1,2-ditetradecanoylglycerol + Glycerol 3-phosphate → CMP + H+ + Phosphatidylglycerophosphate (ditetradecanoyl, n-C14:0)  (cytosol)
   Genes: FP2506_RS13020 or FP2506_RS05390
   MetaNetX MNXR69693

16. Phosphatidylserine syntase (n-C14:0), EC 2.7.8.8
   CDP-1,2-ditetradecanoylglycerol + L-serine → CMP + H+ + phosphatidylserine (ditetradecanoyl, n-C14:0)  (cytosol)
   Genes: FP2506_RS01945
   MetaNetX MNXR69813

17. Phosphatidylserine decarboxylase (n-C14:0), EC 4.1.1.65
   H+ + phosphatidylserine (ditetradecanoyl, n-C14:0) → CO2 + phosphatidylethanolamine (ditetradecanoyl, n-C14:0)  (cytosol)
   Genes: FP2506_RS01940
   MetaNetX MNXR69802

18. stearoyl-1-acylglycerol-3-phosphate O-acyltransferase, EC 2.3.1.51
   1-octadecanoyl-sn-glycerol 3-phosphate + Stearoyl-CoA (n-C18:0CoA) → CoA + 1,2-dioctadecanoyl-sn-glycerol 3-phosphate  (cytosol)
   Genes: FP2506_RS17115 or FP2506_RS10000
   MetaNetX MNXR94334

19. CDP-diacylglycerol synthetase (n-C18:0), EC 2.7.7.41
   CTP + H+ + 1,2-dioctadecanoyl-sn-glycerol 3-phosphate → CDP-1,2-dioctadecanoylglycerol + Diphosphate  (cytosol)
   Genes: FP2506_RS07125
   MetaNetX MNXR82154

20. Phosphatidylglycerol synthase (n-C18:0), EC 2.7.8.5
   CDP-1,2-dioctadecanoylglycerol + Glycerol 3-phosphate → CMP + H+ + Phosphatidylglycerophosphate (dioctadecanoyl, n-C18:0)  (cytosol)
   Genes: FP2506_RS13020 or FP2506_RS05390
   MetaNetX MNXR69698

21. phosphatidylglycerol phosphate phosphatase (n-C18:0), EC 3.1.3.27
   H2O + Phosphatidylglycerophosphate (dioctadecanoyl, n-C18:0) → Phosphatidylglycerol (dioctadecanoyl, n-C18:0) + phosphate  (cytosol)
   MetaNetX MNXR69686

22. stearoyl-cardiolipin synthase, EC 2.7.8.-
   2 Phosphatidylglycerol (dioctadecanoyl, n-C18:0) ⇌ cardiolipin (tetraoctadecanoyl, n-C18:0) + Glycerol  (cytosol)
   Genes: FP2506_RS11780 or FP2506_RS00370
   MetaNetX MNXR80555

23. myristoyl-cardiolipin synthase, EC 2.7.8.-
   2 Phosphatidylglycerol (ditetradecanoyl, n-C14:0) ⇌ cardiolipin (tetratetradecanoyl, n-C14:0) + Glycerol  (cytosol)
   Genes: FP2506_RS11780 or FP2506_RS00370
   MetaNetX MNXR94338

24. palmitoyl-cardiolipin synthase, EC 2.7.8.-
   2 Phosphatidylglycerol (dihexadecanoyl, n-C16:0) ⇌ cardiolipin (tetrahexadecanoyl, n-C16:0) + Glycerol  (cytosol)
   Genes: FP2506_RS11780 or FP2506_RS00370
   MetaNetX MNXR80553

25. anteisopentadecanoyl-cardiolipin synthase, EC 2.7.8.-
   2 Phosphatidylglycerol (12-methyl-tetradecanoyl, anteiso-C15) ⇌ cardiolipin (12-methyl-tetradecanoyl, anteiso-C15) + Glycerol  (cytosol)
   Genes: FP2506_RS11780 or FP2506_RS00370
   MetaNetX MNXR80560

26. anteisoheptadecanoyl-cardiolipin synthase, EC 2.7.8.-
   2 Phosphatidylglycerol (14-methyl-hexadecanoyl, anteiso-C17) ⇌ cardiolipin (14-methyl-hexadecanoyl, anteiso-C17) + Glycerol  (cytosol)
   Genes: FP2506_RS11780 or FP2506_RS00370
   MetaNetX MNXR80557

27. isotetradecanoyl-cardiolipin synthase, EC 2.7.8.-
   2 Phosphatidylglycerol (12-methyltridecanoyl, iso-C14) ⇌ cardiolipin (12-methyl-tridecanoyl, iso-C14) + Glycerol  (cytosol)
   Genes: FP2506_RS00370 or FP2506_RS11780
   MetaNetX MNXR80558

28. isopentadecanoyl-cardiolipin synthase, EC 2.7.8.-
   2 Phosphatidylglycerol (13-methyltetradecanoyl, iso-C15) ⇌ cardiolipin (13-methyl-tetradecanoyl, iso-C15) + Glycerol  (cytosol)
   Genes: FP2506_RS00370 or FP2506_RS11780
   MetaNetX MNXR80559

29. isohexadecanoyl-cardiolipin synthase, EC 2.7.8.-
   2 Phosphatidylglycerol (14-methylpentadecanoyl, iso-C16) ⇌ cardiolipin (14-methyl-pentadecanoyl, iso-C16) + Glycerol  (cytosol)
   Genes: FP2506_RS00370 or FP2506_RS11780
   MetaNetX MNXR80561

30. isoheptadecanoyl-cardiolipin synthase, EC 2.7.8.-
   2 Phosphatidylglycerol (15-methyl-hexadecanoyl, iso-C17) ⇌ cardiolipin (15-methyl-hexadecanoyl, iso-C17) + Glycerol  (cytosol)
   Genes: FP2506_RS00370 or FP2506_RS11780
   MetaNetX MNXR80556

31. Glycerol dehydrogenase, EC 1.1.1.6
   Glycerol + NAD+ → glycerone + H+ + NADH  (cytosol)
   Genes: FP2506_RS01255
   MetaNetX MNXR69172

32. Glycerol Kinase, EC 2.7.1.30
   ATP + Glycerol → ADP + Glycerol 3-phosphate + H+  (cytosol)
   Genes: FP2506_RS01780
   Rhea 21647; KEGG R00847; MetaNetX MNXR100348

33. glycerol-3-phosphate acyltransferase (C12:0), EC 2.3.1.15
   Dodecanoyl-ACP (n-C12:0ACP) + Glycerol 3-phosphate → 1-acyl-sn-glycerol 3-phosphate(2-) + acyl carrier protein  (cytosol)
   Genes: FP2506_RS06900 and FP2506_RS03925
   MetaNetX MNXR55513

34. 1-tetradecanoyl-sn-glycerol 3-phosphate O-acyltransferase (n-C12:0), EC 2.3.1.51
   1-acyl-sn-glycerol 3-phosphate(2-) + Dodecanoyl-ACP (n-C12:0ACP) → acyl carrier protein + 1,2-didodecanoyl-sn-glycerol 3-phosphate  (cytosol)
   Genes: FP2506_RS17115 or FP2506_RS10000
   MetaNetX MNXR68311

35. CDP-diacylglycerol synthetase (n-C12:0), EC 2.7.7.41
   CTP + H+ + 1,2-didodecanoyl-sn-glycerol 3-phosphate → CDP-1,2-didodecanoylglycerol + Diphosphate  (cytosol)
   Genes: FP2506_RS07125
   MetaNetX MNXR68647

36. Phosphatidylglycerol synthase (n-C12:0), EC 2.7.8.5
   CDP-1,2-didodecanoylglycerol + Glycerol 3-phosphate → CMP + H+ + Phosphatidylglycerophosphate (didodecanoyl, n-C12:0)  (cytosol)
   Genes: FP2506_RS05390 or FP2506_RS13020
   MetaNetX MNXR69692

37. Phosphatidylserine syntase (n-C12:0), EC 2.7.8.8
   CDP-1,2-didodecanoylglycerol + L-serine → CMP + H+ + phosphatidylserine (didodecanoyl, n-C12:0)  (cytosol)
   Genes: FP2506_RS01945
   MetaNetX MNXR69812

38. Phosphatidylserine decarboxylase (n-C12:0), EC 4.1.1.65
   H+ + phosphatidylserine (didodecanoyl, n-C12:0) → CO2 + phosphatidylethanolamine (didodecanoyl, n-C12:0)  (cytosol)
   Genes: FP2506_RS01940
   MetaNetX MNXR84034

39. Lysophospholipase L1 (2-acylglycerophosphotidate, n-C12:0), EC 3.1.1.5
   1-acyl-sn-glycerol 3-phosphate(2-) + H2O → laurate + Glycerol 3-phosphate + H+  (cytosol)
   Genes: FP2506_RS08360 or FP2506_RS09900
   MetaNetX MNXR3269

40. glycerol-3-phosphate acyltransferase (C14:0), EC 2.3.1.15
   Glycerol 3-phosphate + Myristoyl-ACP (n-C14:0ACP) → 1-tetradecanoyl-sn-glycerol 3-phosphate + acyl carrier protein  (cytosol)
   Genes: FP2506_RS06900 and FP2506_RS03925
   MetaNetX MNXR69065

41. 1-tetradecanoyl-sn-glycerol 3-phosphate O-acyltransferase (n-C14:0), EC 2.3.1.51
   1-tetradecanoyl-sn-glycerol 3-phosphate + Myristoyl-ACP (n-C14:0ACP) → acyl carrier protein + 1,2-ditetradecanoyl-sn-glycerol 3-phosphate  (cytosol)
   Genes: FP2506_RS10000 or FP2506_RS17115
   MetaNetX MNXR81582

42. Lysophospholipase L1 (2-acylglycerophosphotidate, n-C14:0), EC 3.1.1.5
   1-tetradecanoyl-sn-glycerol 3-phosphate + H2O → Glycerol 3-phosphate + H+ + tetradecanoate (n-C14:0)  (cytosol)
   Genes: FP2506_RS08360 or FP2506_RS09900
   MetaNetX MNXR3270

43. glycerol-3-phosphate acyltransferase (C14:1), EC 2.3.1.15
   Glycerol 3-phosphate + cis-tetradec-7-enoyl-[acyl-carrier protein] (n-C14:1) → 1-tetradec-7-enoyl-sn-glycerol 3-phosphate + acyl carrier protein  (cytosol)
   Genes: FP2506_RS03925 and FP2506_RS06900
   MetaNetX MNXR69066

44. 1-tetradec-7-enoyl-sn-glycerol 3-phosphate O-acyltransferase (n-C14:1), EC 2.3.1.51
   1-tetradec-7-enoyl-sn-glycerol 3-phosphate + cis-tetradec-7-enoyl-[acyl-carrier protein] (n-C14:1) → acyl carrier protein + 1,2-ditetradec-7-enoyl-sn-glycerol 3-phosphate  (cytosol)
   Genes: FP2506_RS10000 or FP2506_RS17115
   MetaNetX MNXR68313

45. CDP-diacylglycerol synthetase (n-C14:1), EC 2.7.7.41
   CTP + H+ + 1,2-ditetradec-7-enoyl-sn-glycerol 3-phosphate → CDP-1,2-ditetradec-7-enoylglycerol + Diphosphate  (cytosol)
   Genes: FP2506_RS07125
   MetaNetX MNXR68649

46. Phosphatidylglycerol synthase (n-C14:1), EC 2.7.8.5
   CDP-1,2-ditetradec-7-enoylglycerol + Glycerol 3-phosphate → CMP + H+ + Phosphatidylglycerophosphate (ditetradec-7-enoyl, n-C14:1)  (cytosol)
   Genes: FP2506_RS13020 or FP2506_RS05390
   MetaNetX MNXR69694

47. Phosphatidylserine syntase (n-C14:1), EC 2.7.8.8
   CDP-1,2-ditetradec-7-enoylglycerol + L-serine → CMP + H+ + phosphatidylserine (ditetradec-7-enoyl, n-C14:1)  (cytosol)
   Genes: FP2506_RS01945
   MetaNetX MNXR69814

48. Phosphatidylserine decarboxylase (n-C14:1), EC 4.1.1.65
   H+ + phosphatidylserine (ditetradec-7-enoyl, n-C14:1) → CO2 + phosphatidylethanolamine (ditetradec-7-enoyl, n-C14:1)  (cytosol)
   Genes: FP2506_RS01940
   MetaNetX MNXR94266

49. Lysophospholipase L1 (2-acylglycerophosphotidate, n-C14:1), EC 3.1.1.5
   1-tetradec-7-enoyl-sn-glycerol 3-phosphate + H2O → Glycerol 3-phosphate + H+ + tetradecenoate (n-C14:1)  (cytosol)
   Genes: FP2506_RS08360 or FP2506_RS09900
   MetaNetX MNXR69333

50. glycerol-3-phosphate acyltransferase (C16:0), EC 2.3.1.15
   Glycerol 3-phosphate + Palmitoyl-ACP (n-C16:0ACP) → 1-hexadecanoyl-sn-glycerol 3-phosphate + acyl carrier protein  (cytosol)
   Genes: FP2506_RS03925 and FP2506_RS06900
   MetaNetX MNXR69067

51. palmitoyl-1-acylglycerol-3-phosphate O-acyltransferase, EC 2.3.1.51
   1-hexadecanoyl-sn-glycerol 3-phosphate + Palmitoyl-CoA (n-C16:0CoA) → CoA + 1,2-dihexadecanoyl-sn-glycerol 3-phosphate  (cytosol)
   Genes: FP2506_RS17115 or FP2506_RS10000
   MetaNetX MNXR94332

52. CDP-diacylglycerol synthetase (n-C16:0), EC 2.7.7.41
   CTP + H+ + 1,2-dihexadecanoyl-sn-glycerol 3-phosphate → CDP-1,2-dihexadecanoylglycerol + Diphosphate  (cytosol)
   Genes: FP2506_RS07125
   MetaNetX MNXR82153

53. Phosphatidylglycerol synthase (n-C16:0), EC 2.7.8.5
   CDP-1,2-dihexadecanoylglycerol + Glycerol 3-phosphate → CMP + H+ + Phosphatidylglycerophosphate (dihexadecanoyl, n-C16:0)  (cytosol)
   Genes: FP2506_RS13020 or FP2506_RS05390
   MetaNetX MNXR69695

54. Phosphatidylserine syntase (n-C16:0), EC 2.7.8.8
   CDP-1,2-dihexadecanoylglycerol + L-serine → CMP + H+ + phosphatidylserine (dihexadecanoyl, n-C16:0)  (cytosol)
   Genes: FP2506_RS01945
   MetaNetX MNXR69815

55. Phosphatidylserine decarboxylase (n-C16:0), EC 4.1.1.65
   H+ + phosphatidylserine (dihexadecanoyl, n-C16:0) → CO2 + phosphatidylethanolamine (dihexadecanoyl, n-C16:0)  (cytosol)
   Genes: FP2506_RS01940
   MetaNetX MNXR69804

56. 1-hexadecanoyl-sn-glycerol 3-phosphate O-acyltransferase (n-C16:0), EC 2.3.1.51
   1-hexadecanoyl-sn-glycerol 3-phosphate + Palmitoyl-ACP (n-C16:0ACP) → acyl carrier protein + 1,2-dihexadecanoyl-sn-glycerol 3-phosphate  (cytosol)
   Genes: FP2506_RS10000 or FP2506_RS17115
   MetaNetX MNXR81583

57. Lysophospholipase L1 (2-acylglycerophosphotidate, n-C16:0), EC 3.1.1.5
   1-hexadecanoyl-sn-glycerol 3-phosphate + H2O → Glycerol 3-phosphate + H+ + Hexadecanoate (n-C16:0)  (cytosol)
   Genes: FP2506_RS08360 or FP2506_RS09900
   MetaNetX MNXR69334

58. glycerol-3-phosphate acyltransferase (C16:1), EC 2.3.1.15
   Glycerol 3-phosphate + cis-hexadec-9-enoyl-[acyl-carrier protein] (n-C16:1) → 1-hexadec-9-enoyl-sn-glycerol 3-phosphate + acyl carrier protein  (cytosol)
   Genes: FP2506_RS03925 and FP2506_RS06900
   MetaNetX MNXR82925

59. 1-hexadec-7-enoyl-sn-glycerol 3-phosphate O-acyltransferase (n-C16:1), EC 2.3.1.51
   1-hexadec-9-enoyl-sn-glycerol 3-phosphate + cis-hexadec-9-enoyl-[acyl-carrier protein] (n-C16:1) → acyl carrier protein + 1,2-dihexadec-9-enoyl-sn-glycerol 3-phosphate  (cytosol)
   Genes: FP2506_RS10000 or FP2506_RS17115
   MetaNetX MNXR81585

60. CDP-diacylglycerol synthetase (n-C16:1), EC 2.7.7.41
   CTP + H+ + 1,2-dihexadec-9-enoyl-sn-glycerol 3-phosphate → CDP-1,2-dihexadec-9-enoylglycerol + Diphosphate  (cytosol)
   Genes: FP2506_RS07125
   MetaNetX MNXR68652

61. Phosphatidylglycerol synthase (n-C16:1), EC 2.7.8.5
   CDP-1,2-dihexadec-9-enoylglycerol + Glycerol 3-phosphate → CMP + H+ + Phosphatidylglycerophosphate (dihexadec-9-enoyl, n-C16:1)  (cytosol)
   Genes: FP2506_RS13020 or FP2506_RS05390
   MetaNetX MNXR69697

62. Phosphatidylserine syntase (n-C16:1), EC 2.7.8.8
   CDP-1,2-dihexadec-9-enoylglycerol + L-serine → CMP + H+ + phosphatidylserine (dihexadec-9-enoyl, n-C16:1)  (cytosol)
   Genes: FP2506_RS01945
   MetaNetX MNXR69816

63. Phosphatidylserine decarboxylase (n-C16:1), EC 4.1.1.65
   H+ + phosphatidylserine (dihexadec-9-enoyl, n-C16:1) → CO2 + phosphatidylethanolamine (dihexadec-9enoyl, n-C16:1)  (cytosol)
   Genes: FP2506_RS01940
   MetaNetX MNXR84036

64. Lysophospholipase L1 (2-acylglycerophosphotidate, n-C16:1), EC 3.1.1.5
   1-hexadec-9-enoyl-sn-glycerol 3-phosphate + H2O → Glycerol 3-phosphate + H+ + Hexadecenoate (n-C16:1)  (cytosol)
   Genes: FP2506_RS08360 or FP2506_RS09900
   MetaNetX MNXR80380

65. glycerol-3-phosphate acyltransferase (C18:0), EC 2.3.1.15
   Glycerol 3-phosphate + Octadecanoyl-ACP (n-C18:0ACP) → 1-octadecanoyl-sn-glycerol 3-phosphate + acyl carrier protein  (cytosol)
   Genes: FP2506_RS06900 and FP2506_RS03925
   MetaNetX MNXR82926

66. 1-octadecanoyl-sn-glycerol 3-phosphate O-acyltransferase (n-C18:0), EC 2.3.1.51
   1-octadecanoyl-sn-glycerol 3-phosphate + Octadecanoyl-ACP (n-C18:0ACP) → acyl carrier protein + 1,2-dioctadecanoyl-sn-glycerol 3-phosphate  (cytosol)
   Genes: FP2506_RS17115 or FP2506_RS10000
   MetaNetX MNXR81586

67. Lysophospholipase L1 (2-acylglycerophosphotidate, n-C18:0), EC 3.1.1.5
   1-octadecanoyl-sn-glycerol 3-phosphate + H2O → Glycerol 3-phosphate + H+ + octadecanoate (n-C18:0)  (cytosol)
   Genes: FP2506_RS08360 or FP2506_RS09900
   MetaNetX MNXR69336

68. glycerol-3-phosphate acyltransferase (C18:1), EC 2.3.1.15
   Glycerol 3-phosphate + cis-octadec-11-enoyl-[acyl-carrier protein] (n-C18:1) → 1-octadec-11-enoyl-sn-glycerol 3-phosphate + acyl carrier protein  (cytosol)
   Genes: FP2506_RS03925 and FP2506_RS06900
   MetaNetX MNXR82928

69. 1-octadec-7-enoyl-sn-glycerol 3-phosphate O-acyltransferase (n-C18:1), EC 2.3.1.51
   1-octadec-11-enoyl-sn-glycerol 3-phosphate + cis-octadec-11-enoyl-[acyl-carrier protein] (n-C18:1) → acyl carrier protein + 1,2-dioctadec-11-enoyl-sn-glycerol 3-phosphate  (cytosol)
   Genes: FP2506_RS17115 or FP2506_RS10000
   MetaNetX MNXR81588

70. CDP-diacylglycerol synthetase (n-C18:1), EC 2.7.7.41
   CTP + H+ + 1,2-dioctadec-11-enoyl-sn-glycerol 3-phosphate → CDP-1,2-dioctadec-11-enoylglycerol + Diphosphate  (cytosol)
   Genes: FP2506_RS07125
   MetaNetX MNXR68654

71. Phosphatidylglycerol synthase (n-C18:1), EC 2.7.8.5
   CDP-1,2-dioctadec-11-enoylglycerol + Glycerol 3-phosphate → CMP + H+ + Phosphatidylglycerophosphate (dioctadec-11-enoyl, n-C18:1)  (cytosol)
   Genes: FP2506_RS13020 or FP2506_RS05390
   MetaNetX MNXR69699

72. Phosphatidylserine syntase (n-C18:1), EC 2.7.8.8
   CDP-1,2-dioctadec-11-enoylglycerol + L-serine → CMP + H+ + phosphatidylserine (dioctadec-11-enoyl, n-C18:1)  (cytosol)
   Genes: FP2506_RS01945
   MetaNetX MNXR69818

73. Phosphatidylserine decarboxylase (n-C18:1), EC 4.1.1.65
   H+ + phosphatidylserine (dioctadec-11-enoyl, n-C18:1) → CO2 + phosphatidylethanolamine (dioctadec-11-enoyl, n-C18:1)  (cytosol)
   Genes: FP2506_RS01940
   MetaNetX MNXR69807

74. Lysophospholipase L1 (2-acylglycerophosphotidate, n-C18:1), EC 3.1.1.5
   1-octadec-11-enoyl-sn-glycerol 3-phosphate + H2O → Glycerol 3-phosphate + H+ + octadecenoate (n-C18:1)  (cytosol)
   Genes: FP2506_RS08360 or FP2506_RS09900
   MetaNetX MNXR69337

75. anteisopentadecanoyl-glycerol-3-phosphate O-acyltransferase, EC 2.3.1.15
   fa4coa,Anteiso-C15:0 CoA Anteisopentadecanoyl-CoA + Glycerol 3-phosphate + H+ → 1-anteisopentadecanoyl-sn-glycerol 3-phosphate (12-methyl-tetradecanoyl, anteiso-C15) + CoA  (cytosol)
   Genes: FP2506_RS06900 and FP2506_RS03925
   MetaNetX MNXR28666

76. anteisopentadecanoyl-1-acylglycerol-3-phosphate O-acyltransferase, EC 2.3.1.51
   1-anteisopentadecanoyl-sn-glycerol 3-phosphate (12-methyl-tetradecanoyl, anteiso-C15) + fa4coa,Anteiso-C15:0 CoA Anteisopentadecanoyl-CoA → CoA + H+ + 1,2-dianteisopentadecanoyl-sn-glycerol 3-phosphate (12-methyl-tetradecanoyl, anteiso-C15)  (cytosol)
   Genes: FP2506_RS17115 or FP2506_RS10000
   MetaNetX MNXR28675

77. anteisopentadecanoyl-phosphatidate cytidylyltransferase, EC 2.7.7.41
   CTP + H+ + 1,2-dianteisopentadecanoyl-sn-glycerol 3-phosphate (12-methyl-tetradecanoyl, anteiso-C15) → CDP-1,2-dianteisopentadecanoylglycerol (12-methyl-tetradecanoyl, anteiso-C15) + Diphosphate  (cytosol)
   Genes: FP2506_RS07125
   MetaNetX MNXR80505

78. anteisopentadecanoyl-CDPdiacylglycerolsn-glycerol-3-phosphate 3-phosphatidyltransferase, EC 2.7.8.5
   CDP-1,2-dianteisopentadecanoylglycerol (12-methyl-tetradecanoyl, anteiso-C15) + Glycerol 3-phosphate → CMP + H+ + Phosphatidylglycerophosphate (12-methyl-tetradecanoyl, anteiso-C15)  (cytosol)
   Genes: FP2506_RS13020 or FP2506_RS05390
   MetaNetX MNXR28720

79. anteisopentadecanoyl-CDPdiacylglycerol-serine O-phosphatidyltransferase, EC 2.7.8.8
   CDP-1,2-dianteisopentadecanoylglycerol (12-methyl-tetradecanoyl, anteiso-C15) + L-serine → CMP + H+ + Phosphatidylserine (12-methyl-tetradecanoyl, anteiso-C15)  (cytosol)
   Genes: FP2506_RS01945
   MetaNetX MNXR28687

80. anteisopentadecanoyl-phosphatidylserine decarboxylase, EC 4.1.1.65
   H+ + Phosphatidylserine (12-methyl-tetradecanoyl, anteiso-C15) → CO2 + Phosphatidylethanolamine (12-methyl-tetradecanoyl, anteiso-C15)  (cytosol)
   Genes: FP2506_RS01940
   MetaNetX MNXR28693

81. anteisoheptadecanoyl-glycerol-3-phosphate O-acyltransferase, EC 2.3.1.15
   fa12coa,Anteiso-C17:0 CoA Anteisoheptadecanoyl-CoA + Glycerol 3-phosphate → 1-anteisoheptadecanoyl-sn-glycerol 3-phosphate (14-methyl-hexadecanoyl, anteiso-C17) + CoA  (cytosol)
   Genes: FP2506_RS03925 and FP2506_RS06900
   MetaNetX MNXR28663

82. anteisoheptadecanoyl-1-acylglycerol-3-phosphate O-acyltransferase, EC 2.3.1.51
   1-anteisoheptadecanoyl-sn-glycerol 3-phosphate (14-methyl-hexadecanoyl, anteiso-C17) + fa12coa,Anteiso-C17:0 CoA Anteisoheptadecanoyl-CoA → CoA + 1,2-dianteisoheptadecanoyl-sn-glycerol 3-phosphate (14-methyl-hexadecanoyl, anteiso-C17)  (cytosol)
   Genes: FP2506_RS17115 or FP2506_RS10000
   MetaNetX MNXR28671

83. anteisoheptadecanoyl-phosphatidate cytidylyltransferase, EC 2.7.7.41
   CTP + H+ + 1,2-dianteisoheptadecanoyl-sn-glycerol 3-phosphate (14-methyl-hexadecanoyl, anteiso-C17) → CDP-1,2-dianteisoheptadecanoylglycerol (14-methyl-hexadecanoyl, anteiso-C17) + Diphosphate  (cytosol)
   Genes: FP2506_RS07125
   MetaNetX MNXR80502

84. anteisoheptadecanoyl-CDPdiacylglycerolsn-glycerol-3-phosphate 3-phosphatidyltransferase, EC 2.7.8.5
   CDP-1,2-dianteisoheptadecanoylglycerol (14-methyl-hexadecanoyl, anteiso-C17) + Glycerol 3-phosphate → CMP + H+ + Phosphatidylglycerophosphate (14-methyl-hexadecanoyl, anteiso-C17)  (cytosol)
   Genes: FP2506_RS13020 or FP2506_RS05390
   MetaNetX MNXR28717

85. anteisoheptadecanoyl-Phosphatidylglycerophosphate phosphohydrolase, EC 3.1.3.27
   H2O + Phosphatidylglycerophosphate (14-methyl-hexadecanoyl, anteiso-C17) → Phosphatidylglycerol (14-methyl-hexadecanoyl, anteiso-C17) + phosphate  (cytosol)
   MetaNetX MNXR28723

86. anteisoheptadecanoyl-CDPdiacylglycerol-serine O-phosphatidyltransferase, EC 2.7.8.8
   CDP-1,2-dianteisoheptadecanoylglycerol (14-methyl-hexadecanoyl, anteiso-C17) + L-serine → CMP + H+ + Phosphatidylserine (14-methyl-hexadecanoyl, anteiso-C17)  (cytosol)
   Genes: FP2506_RS01945
   MetaNetX MNXR28684

87. anteisoheptadecanoyl-phosphatidylserine decarboxylase, EC 4.1.1.65
   H+ + Phosphatidylserine (14-methyl-hexadecanoyl, anteiso-C17) → CO2 + Phosphatidylethanolamine (14-methyl-hexadecanoyl, anteiso-C17)  (cytosol)
   Genes: FP2506_RS01940
   MetaNetX MNXR28690

88. isotetradecanoyl-glycerol-3-phosphate O-acyltransferase, EC 2.3.1.15
   Glycerol 3-phosphate + H+ + fa1coa,Iso-C14:0 CoA Isotetradecanoyl-CoA → 1-isotetradecanoyl-sn-glycerol 3-phosphate (12-methyl-tridecanoyl, iso-C14) + CoA  (cytosol)
   Genes: FP2506_RS03925 and FP2506_RS06900
   MetaNetX MNXR28664

Subsystem: Glycerophospholipid metabolism